Pathway: Exopolysaccharide biosynthesis - Methylococcus capsulatus
KEGG pathway mca00543
Organism: Methylococcus capsulatus (Prokaryotes > Bacteria > other Gammaproteobacteria > Methylococcus)
Derived from the reference map by orthology, which does not show that the pathway is active here.
Class: Metabolism > Glycan biosynthesis and metabolism

Extracellular polysaccharides or exopolysaccharides (EPS) are diverse macromolecules synthesized by microorganisms and secreted into the surrounding environment. Major parts of biofilms for bacterial communities are formed by exopolysaccharides, such as colonic acid, alginate, Psl polysaccharide, poly-N-acetyl-glucosamine and vibrio polysaccharide. Other examples of EPSs include amylovoran and stewartan in plant-pathogenic bacteria, as well as industrially used xanthan.

## Genes
* MCA2124: putative colanic acid biosynthesis glycosyl transferase [K16703; EC 2.4.-.-]
* MCA1133: putative undecaprenyl-phosphate alpha-N-acetylglucosaminyltransferase [K02851; EC 2.7.8.33, 2.7.8.35]
* MCA0615: putative alginate O-acetyltransferase [K19294]
* MCA1162: putative alginate O-acetyltransferase [K19294]
* MCA3074: putative alginate O-acetyltransferase [K19294]
* cysE-2 (MCA2611): serine acetyltransferase [K00640; EC 2.3.1.30]
* cysE-1 (MCA1830): serine acetyltransferase [K00640; EC 2.3.1.30]
* MCA1436: putative serine acetyltransferase CysE [K00640; EC 2.3.1.30]
